A KEGG organism pathway
Organism: Halanaerobium hydrogeniformans (Prokaryotes > Bacteria > Clostridia > Halanaerobium)
The steps and any description are KEGG's general ones. This genome's genes are matched to them by orthology.

## Reaction sequence 1
(1) GTP => 2,5-Diamino-6-(5-phospho-D-ribosylamino)pyrimidin-4(3H)-one. GTP + 4 H2O <=> Formate + 2,5-Diamino-6-(5-phospho-D-ribosylamino)pyrimidin-4(3H)-one + 2 Orthophosphate (R00425, EC 3.5.4.25). Catalysed by 3,4-dihydroxy 2-butanone 4-phosphate synthase / GTP cyclohydrolase II: Halsa_1152.
(2) 2,5-Diamino-6-(5-phospho-D-ribosylamino)pyrimidin-4(3H)-one => 5-Amino-6-(5'-phosphoribosylamino)uracil. 2,5-Diamino-6-(5-phospho-D-ribosylamino)pyrimidin-4(3H)-one + H2O <=> 5-Amino-6-(5'-phosphoribosylamino)uracil + Ammonia (R03459, EC 3.5.4.26). Catalysed by diaminohydroxyphosphoribosylaminopyrimidine deaminase / 5-amino-6-(5-phosphoribosylamino)uracil reductase: Halsa_1150.
(3) 5-Amino-6-(5'-phosphoribosylamino)uracil => 5-Amino-6-(5'-phospho-D-ribitylamino)uracil. 5-Amino-6-(5'-phospho-D-ribitylamino)uracil + NADP+ <=> 5-Amino-6-(5'-phosphoribosylamino)uracil + NADPH + H+ (R03458, EC 1.1.1.193). Catalysed by diaminohydroxyphosphoribosylaminopyrimidine deaminase / 5-amino-6-(5-phosphoribosylamino)uracil reductase: Halsa_1150.
(4) 5-Amino-6-(5'-phospho-D-ribitylamino)uracil => 5-Amino-6-(1-D-ribitylamino)uracil. 5-Amino-6-(5'-phospho-D-ribitylamino)uracil + H2O <=> 5-Amino-6-(1-D-ribitylamino)uracil + Orthophosphate (R07280, EC 3.1.3.104). Catalysed by 5-amino-6-(5-phospho-D-ribitylamino)uracil phosphatase: Halsa_0832.
(5) New starting compound: D-Ribulose 5-phosphate => L-3,4-Dihydroxybutan-2-one 4-phosphate. D-Ribulose 5-phosphate <=> L-3,4-Dihydroxybutan-2-one 4-phosphate + Formate (R07281, EC 4.1.99.12). Catalysed by 3,4-dihydroxy 2-butanone 4-phosphate synthase / GTP cyclohydrolase II: Halsa_1152.
(6) 5-Amino-6-(1-D-ribitylamino)uracil + L-3,4-Dihydroxybutan-2-one 4-phosphate => 6,7-Dimethyl-8-(D-ribityl)lumazine. 5-Amino-6-(1-D-ribitylamino)uracil + L-3,4-Dihydroxybutan-2-one 4-phosphate <=> 6,7-Dimethyl-8-(D-ribityl)lumazine + 2 H2O + Orthophosphate (R04457, EC 2.5.1.78). Catalysed by 6,7-dimethyl-8-ribityllumazine synthase: Halsa_1153.
(7) 6,7-Dimethyl-8-(D-ribityl)lumazine => Riboflavin. 2 6,7-Dimethyl-8-(D-ribityl)lumazine <=> Riboflavin + 5-Amino-6-(1-D-ribitylamino)uracil (R00066, EC 2.5.1.9). Catalysed by riboflavin synthase: Halsa_1151.
(8) Riboflavin => FMN. ATP + Riboflavin <=> ADP + FMN (R00549, EC 2.7.1.26). Catalysed by riboflavin kinase / FMN adenylyltransferase: Halsa_1325.
(9) FMN => FAD. ATP + FMN <=> Diphosphate + FAD (R00161, EC 2.7.7.2). Catalysed by riboflavin kinase / FMN adenylyltransferase: Halsa_1325.

## Further reactions
Dimethylallyl diphosphate => Dimethylallyl phosphate. Dimethylallyl diphosphate + H2O <=> Dimethylallyl phosphate + Orthophosphate (R12896, EC 3.6.1.-). Catalysed by ADP-ribose diphosphatase: Halsa_1384.
Prenol => Dimethylallyl phosphate. Prenol + ATP <=> Dimethylallyl phosphate + ADP (R12897, EC 2.7.1.-). Catalysed by hydroxyethylthiazole kinase: Halsa_0716.

This pathway is Riboflavin metabolism - Halanaerobium hydrogeniformans.
KEGG pathway has00740
Class: Metabolism > Metabolism of cofactors and vitamins
